Pathway: Cysteine and methionine metabolism - Delftia tsuruhatensis
KEGG pathway dts00270
Organism: Delftia tsuruhatensis (Prokaryotes > Bacteria > Betaproteobacteria > Delftia)
Genes are placed on KEGG's reference pathway by orthology. The organism may not use every step.
Class: Metabolism > Amino acid metabolism

Cysteine biosynthesis, serine => cysteine (module M00021, complete in this genome):
Step 1: L-Serine <=> O-Acetyl-L-serine. L-Serine + Acetyl-CoA <=> O-Acetyl-L-serine + CoA (R00586, EC 2.3.1.30). Catalysed by serine O-acetyltransferase: BI380_12715, BI380_26120.
Step 2: O-Acetyl-L-serine + Hydrogen sulfide => L-Cysteine. O-Acetyl-L-serine + Hydrogen sulfide <=> L-Cysteine + Acetate (R00897, EC 2.5.1.47). Catalysed by cysteine synthase: BI380_17225, BI380_29480.

Methionine biosynthesis, aspartate => homoserine => methionine (module M00017, partly present):
Step 1: L-Aspartate => 4-Phospho-L-aspartate. ATP + L-Aspartate <=> ADP + 4-Phospho-L-aspartate (R00480, EC 2.7.2.4). Catalysed by aspartate kinase: BI380_11715.
Step 2: 4-Phospho-L-aspartate => L-Aspartate 4-semialdehyde. L-Aspartate 4-semialdehyde + Orthophosphate + NADP+ <=> 4-Phospho-L-aspartate + NADPH + H+ (R02291, EC 1.2.1.11). Catalysed by aspartate-semialdehyde dehydrogenase: BI380_29070.
Step 3: L-Aspartate 4-semialdehyde <=> L-Homoserine. L-Homoserine + NAD+ <=> L-Aspartate 4-semialdehyde + NADH + H+ (R01773, EC 1.1.1.3). Catalysed by homoserine dehydrogenase: BI380_29175. Alternatively: L-Homoserine + NADP+ <=> L-Aspartate 4-semialdehyde + NADPH + H+ (R01775, EC 1.1.1.3). Catalysed by homoserine dehydrogenase: BI380_29175.
Step 4: L-Homoserine <=> O-Succinyl-L-homoserine. Succinyl-CoA + L-Homoserine <=> CoA + O-Succinyl-L-homoserine (R01777, EC 2.3.1.46). Catalysed by homoserine O-acetyltransferase/O-succinyltransferase: BI380_21725.
Step 5: O-Succinyl-L-homoserine => L-Cystathionine. Reaction R03260. No gene is listed for this step.
Step 6: From the product of step 3: L-Homoserine => O-Phospho-L-homoserine. Reaction R01771. No gene is listed for this step.
Step 7: O-Phospho-L-homoserine => L-Cystathionine. Reaction R13363. No gene is listed for this step.
Step 8: L-Cystathionine => L-Homocysteine. L-Cystathionine + H2O <=> L-Homocysteine + Ammonia + Pyruvate (R01286, EC 4.4.1.13). Catalysed by cysteine-S-conjugate beta-lyase: BI380_26180, BI380_23140, BI380_06190.
Step 9: L-Homocysteine => L-Methionine. 5-Methyltetrahydrofolate + L-Homocysteine <=> Tetrahydrofolate + L-Methionine (R00946, EC 2.1.1.13). Catalysed by 5-methyltetrahydrofolate--homocysteine methyltransferase: BI380_22590. Alternatively: 5-Methyltetrahydropteroyltri-L-glutamate + L-Homocysteine <=> Tetrahydropteroyltri-L-glutamate + L-Methionine (R04405, EC 2.1.1.14). Catalysed by 5-methyltetrahydropteroyltriglutamate--homocysteine methyltransferase: BI380_07365.

Methionine salvage pathway (module M00034, partly present):
Step 1: L-Methionine => S-Adenosyl-L-methionine. Orthophosphate + Diphosphate + S-Adenosyl-L-methionine <=> ATP + L-Methionine + H2O (R00177, EC 2.5.1.6). Catalysed by S-adenosylmethionine synthetase: BI380_27090.
Step 2: S-Adenosyl-L-methionine => S-Adenosylmethioninamine. Reaction R00178. No gene is listed for this step.
Step 3: S-Adenosylmethioninamine => 5'-Methylthioadenosine. S-Adenosylmethioninamine + Putrescine <=> 5'-Methylthioadenosine + Spermidine (R01920, EC 2.5.1.16). Catalysed by spermidine synthase: BI380_21010, BI380_31995, BI380_28195.
Step 4: 5'-Methylthioadenosine => 5-Methylthio-D-ribose. 5'-Methylthioadenosine + H2O <=> Adenine + 5-Methylthio-D-ribose (R01401, EC 3.2.2.9). Catalysed by adenosylhomocysteine nucleosidase: BI380_19930.
Step 5: 5-Methylthio-D-ribose => S-Methyl-5-thio-D-ribose 1-phosphate. Reaction R04143. No gene is listed for this step.
  Alternative to steps 4-5: 5'-Methylthioadenosine => S-Methyl-5-thio-D-ribose 1-phosphate. 5'-Methylthioadenosine + Orthophosphate <=> Adenine + S-Methyl-5-thio-D-ribose 1-phosphate (R01402, EC 2.4.2.28). Catalysed by purine-nucleoside/S-methyl-5'-thioadenosine phosphorylase / adenosine deaminase: BI380_04235.
Step 6: S-Methyl-5-thio-D-ribose 1-phosphate => S-Methyl-5-thio-D-ribulose 1-phosphate. Reaction R04420. No gene is listed for this step.
Step 7: S-Methyl-5-thio-D-ribulose 1-phosphate => 2,3-Diketo-5-methylthiopentyl-1-phosphate. Reaction R07392. No gene is listed for this step.
Step 8: 2,3-Diketo-5-methylthiopentyl-1-phosphate => 2-Hydroxy-3-keto-5-methylthiopentenyl-1-phosphate. Reaction R07393. No gene is listed for this step.
Step 9: 2-Hydroxy-3-keto-5-methylthiopentenyl-1-phosphate => 1,2-Dihydroxy-5-(methylthio)pent-1-en-3-one. 2-Hydroxy-3-keto-5-methylthiopentenyl-1-phosphate + H2O <=> 1,2-Dihydroxy-5-(methylthio)pent-1-en-3-one + Orthophosphate (R07394, EC 3.1.3.87). Catalysed by 2-hydroxy-3-keto-5-methylthiopentenyl-1-phosphate phosphatase: BI380_22385.
Step 10: 1,2-Dihydroxy-5-(methylthio)pent-1-en-3-one => 4-Methylthio-2-oxobutanoic acid. 1,2-Dihydroxy-5-(methylthio)pent-1-en-3-one + Oxygen <=> 4-Methylthio-2-oxobutanoic acid + Formate (R07364, EC 1.13.11.54). Catalysed by 1,2-dihydroxy-3-keto-5-methylthiopentene dioxygenase: BI380_01830.
Step 11: 4-Methylthio-2-oxobutanoic acid => L-Methionine. 4-Methylthio-2-oxobutanoic acid + L-Glutamate <=> L-Methionine + 2-Oxoglutarate (R07396, EC 2.6.1.57). Catalysed by aromatic-amino-acid transaminase: BI380_13380, BI380_06025.

Methionine degradation (module M00035, partly present):
Step 1: L-Methionine => S-Adenosyl-L-methionine. Reaction R00177 (BI380_27090), as in step 1 of module M00034.
Step 2: S-Adenosyl-L-methionine => S-Adenosyl-L-homocysteine. S-Adenosyl-L-methionine + DNA cytosine <=> S-Adenosyl-L-homocysteine + 5-Methylcytosine in DNA (R04858, EC 2.1.1.37). Catalysed by DNA (cytosine-5)-methyltransferase 1: BI380_32465.
Step 3: S-Adenosyl-L-homocysteine => L-Homocysteine. S-Adenosyl-L-homocysteine + H2O <=> Adenosine + L-Homocysteine (R00192, EC 3.13.2.1). Catalysed by adenosylhomocysteinase: BI380_25335.
Step 4: L-Serine + L-Homocysteine => L-Cystathionine. Reaction R01290. No gene is listed for this step.

Further reactions:
  S-Adenosyl-L-homocysteine => S-Ribosyl-L-homocysteine. S-Adenosyl-L-homocysteine + H2O <=> S-Ribosyl-L-homocysteine + Adenine (R00194, EC 3.2.2.9). Catalysed by adenosylhomocysteine nucleosidase: BI380_19930.
  Methanethiol => L-Methionine. O-Acetyl-L-homoserine + Methanethiol <=> L-Methionine + Acetate (R00651, EC 2.5.1.49). Catalysed by O-acetylhomoserine (thiol)-lyase: BI380_31545, BI380_30845, BI380_26995.
  1,2-Dihydroxy-5-(methylthio)pent-1-en-3-one => 3-(Methylthio)propanoate. 1,2-Dihydroxy-5-(methylthio)pent-1-en-3-one + Oxygen <=> 3-(Methylthio)propanoate + Formate + CO (R07363, EC 1.13.11.53). Catalysed by 1,2-dihydroxy-3-keto-5-methylthiopentene dioxygenase: BI380_01830.
  L-Homoserine => O-Acetyl-L-homoserine. Acetyl-CoA + L-Homoserine <=> CoA + O-Acetyl-L-homoserine (R01776, EC 2.3.1.31). Catalysed by homoserine O-acetyltransferase/O-succinyltransferase: BI380_21725.
  O-Acetyl-L-homoserine => L-Homocysteine. O-Acetyl-L-homoserine + Hydrogen sulfide <=> L-Homocysteine + Acetate (R01287, EC 2.5.1.49). Catalysed by O-acetylhomoserine (thiol)-lyase: BI380_31545, BI380_30845, BI380_26995.
  O-Acetyl-L-homoserine => L-Homocysteine. O-Acetyl-L-homoserine + Thiosulfate + Thioredoxin + H+ <=> L-Homocysteine + Sulfite + Thioredoxin disulfide + Acetate (R02026). Catalysed by O-acetylhomoserine (thiol)-lyase: BI380_31545, BI380_30845, BI380_26995.
  2-Oxobutanoate <=> (S)-2-Aminobutanoate. (S)-2-Aminobutanoate + 2-Oxoglutarate <=> 2-Oxobutanoate + L-Glutamate (R10991, EC 2.6.1.42). Catalysed by branched-chain amino acid aminotransferase: BI380_23475.
  (S)-2-Aminobutanoate => gamma-L-Glutamyl-L-2-aminobutyrate. ATP + L-Glutamate + (S)-2-Aminobutanoate <=> ADP + Orthophosphate + gamma-L-Glutamyl-L-2-aminobutyrate (R10993, EC 6.3.2.2). Catalysed by glutamate---cysteine ligase: BI380_21490, BI380_11915.
  gamma-L-Glutamyl-L-2-aminobutyrate => Ophthalmate. ATP + gamma-L-Glutamyl-L-2-aminobutyrate + Glycine <=> ADP + Orthophosphate + Ophthalmate (R10994, EC 6.3.2.3). Catalysed by glutathione synthase: BI380_21475.
  O-Succinyl-L-homoserine => L-Homocysteine. O-Succinyl-L-homoserine + Hydrogen sulfide <=> L-Homocysteine + Succinate (R01288, EC 2.5.1.-). Catalysed by O-succinylhomoserine sulfhydrylase: BI380_32080.
  L-Cysteine <=> Pyruvate. L-Cysteine + H2O <=> Hydrogen sulfide + Pyruvate + Ammonia (R00782, EC 4.4.1.13). Catalysed by cysteine-S-conjugate beta-lyase: BI380_26180, BI380_23140, BI380_06190.
  3-Sulfino-L-alanine <=> L-Alanine + Sulfur dioxide (R00863, EC 4.1.1.12). Catalysed by aspartate 4-decarboxylase: BI380_05570.
  3-Sulfino-L-alanine => 3-Sulfinylpyruvate. 3-Sulfino-L-alanine + 2-Oxoglutarate <=> 3-Sulfinylpyruvate + L-Glutamate (R02619, EC 2.6.1.1). Catalysed by aspartate aminotransferase: BI380_26205.
  Mercaptopyruvate => Pyruvate. Mercaptopyruvate + Thioredoxin <=> Hydrogen sulfide + Pyruvate + Thioredoxin disulfide (R03105, EC 2.8.1.2). Catalysed by thiosulfate/3-mercaptopyruvate sulfurtransferase: BI380_29525, BI380_13045, BI380_11465.
  L-Cysteine <=> Mercaptopyruvate. L-Cysteine + 2-Oxoglutarate <=> Mercaptopyruvate + Glutamate (R00896, EC 2.6.1.1). Catalysed by aspartate aminotransferase: BI380_26205.
  L-Cysteate <=> 3-Sulfopyruvate. L-Cysteate + 2-Oxoglutarate <=> 3-Sulfopyruvate + L-Glutamate (R02433, EC 2.6.1.1). Catalysed by aspartate aminotransferase: BI380_26205.
  L-Cysteine <=> D-Cysteine (R00903, EC 5.1.1.10). Catalysed by amino-acid racemase: BI380_01150.
  L-Cystine => Thiocysteine. L-Cystine + H2O <=> Pyruvate + Ammonia + Thiocysteine (R02408, EC 4.4.1.13). Catalysed by cysteine-S-conjugate beta-lyase: BI380_26180, BI380_23140, BI380_06190.
  L-Serine => Dehydroalanine. L-Serine <=> Dehydroalanine + H2O (R00590, EC 4.3.1.17). Catalysed by L-serine/L-threonine ammonia-lyase: BI380_04180.
  O-Phospho-L-serine <=> 3-Phosphonooxypyruvate. O-Phospho-L-serine + 2-Oxoglutarate <=> 3-Phosphonooxypyruvate + L-Glutamate (R04173, EC 2.6.1.52). Catalysed by phosphoserine aminotransferase: BI380_32385.
  3-Phosphonooxypyruvate <=> 3-Phospho-D-glycerate. 3-Phospho-D-glycerate + NAD+ <=> 3-Phosphonooxypyruvate + NADH + H+ (R01513, EC 1.1.1.95). Catalysed by D-3-phosphoglycerate dehydrogenase / 2-oxoglutarate reductase: BI380_07145, BI380_03690, BI380_26085, BI380_23670.
  O-Phospho-L-serine => L-Cysteine. O-Phospho-L-serine + Hydrogen sulfide <=> L-Cysteine + Orthophosphate (R07274, EC 2.5.1.47). Catalysed by cysteine synthase: BI380_17225, BI380_29480.
  O-Acetyl-L-serine => S-Sulfo-L-cysteine. O-Acetyl-L-serine + Thiosulfate <=> S-Sulfo-L-cysteine + Acetate (R03132, EC 2.5.1.144). Catalysed by S-sulfo-L-cysteine synthase (O-acetyl-L-serine-dependent): BI380_13160.
  (2R)-3-Sulfolactate <=> 3-Sulfopyruvate. (2R)-3-Sulfolactate + NAD+ <=> 3-Sulfopyruvate + NADH + H+ (R07136, EC 1.1.1.37). Catalysed by malate dehydrogenase: BI380_12120.

Modules complete in this genome:
  Cysteine biosynthesis, serine => cysteine (M00021)
